Chorismate biosynthesis

Organism: Nymphaea colorata
Source: Plant Reactome R-NCO-1119430; GO: chorismate biosynthetic process (GO:0009423)

Inferred computationally, by protein orthology, from the curated rice pathway; names of forms and residue numbers follow that pathway's proteins.

Parent pathway: Amino acid biosynthesis

Steps in order:

(1) 2-dehydro-3-deoxyphosphoheptonate aldolase
Inputs: D-erythrose-4-phosphate + H2O + PEP
Outputs: 3-deoxy-D-arabino-heptulosonate-7-phosphate + Pi
Location: plastid stroma
Catalyst: 3-deoxy-7-phosphoheptulonate synthase, 3-deoxy-7-phosphoheptulonate synthase activity (EC 2.5.1.54)
Where:
  PEP = phosphonatoenolpyruvate
  3-deoxy-D-arabino-heptulosonate-7-phosphate = 7-phospho-2-dehydro-3-deoxy-D-arabino-heptonic acid
  3-deoxy-7-phosphoheptulonate synthase = any of Homologues of phospho-2-dehydro-3-deoxyheptonate aldolase (LOC_OS03G27230.1), Homologues of phospho-2-dehydro-3-deoxyheptonate aldolase (LOC_OS10G41480.1)
  Homologues of phospho-2-dehydro-3-deoxyheptonate aldolase (LOC_OS03G27230.1) = any of NC10G0165080, NC8G0218730
  Homologues of phospho-2-dehydro-3-deoxyheptonate aldolase (LOC_OS10G41480.1) = any of NC12G0183860, NC4G0021900
Next: step 2

(2) 3-dehydroquinate synthase
Inputs: 3-deoxy-D-arabino-heptulosonate-7-phosphate
Outputs: 3DHQ + Pi
Location: plastid stroma
Catalyst: NC9G0276070, 3-dehydroquinate synthase activity (EC 4.2.3.4)
Where:
  3DHQ = 3-dehydroquinate
Next: step 3

(3) 3-dehydroquinate dehydratase
Inputs: 3DHQ
Outputs: 3-dehydro-shikimate + H2O
Location: plastid stroma
Catalyst: Homologues of bifunctional 3-dehydroquinate dehydratase/shikimate dehydrogenase,chloroplast precursor (LOC_OS01G27750.1), 3-dehydroquinate dehydratase activity (EC 4.2.1.10)
Where:
  3-dehydro-shikimate = 3-dehydroshikimic acid
  Homologues of bifunctional 3-dehydroquinate dehydratase/shikimate dehydrogenase,chloroplast precursor (LOC_OS01G27750.1) = any of NC5G0183220, NC10G0045760
Next: step 4

(4) Shikimate 5-dehydrogenase
Inputs: 3-dehydro-shikimate + NADPH
Outputs: SKM + NADP+
Location: plastid stroma
Catalyst: Homologues of bifunctional 3-dehydroquinate dehydratase/shikimate dehydrogenase,chloroplast precursor (LOC_OS01G27750.1), shikimate 3-dehydrogenase (NADP+) activity (EC 1.1.1.25)
Where:
  SKM = shikimic acid
Next: step 5

(5) shikimate-kinase
Inputs: SKM + ATP
Outputs: SKMP + ADP
Location: plastid stroma
Catalyst: Shikimate kinase, shikimate kinase activity (EC 2.7.1.71)
Where:
  SKMP = 3-phosphoshikimic acid
  Shikimate kinase = any of Homologues of shikimate kinase (LOC_OS04G54800.1), NC12G0038760, NC7G0236030, NC12G0185460
  Homologues of shikimate kinase (LOC_OS04G54800.1) = any of NC8G0214960, NC2G0035000
Next: step 6

(6) 3-phosphoshikimate 1-carboxyvinyltransferase
Inputs: SKMP + PEP
Outputs: 5-enolpyruvyl-shikimate-3-phosphate + Pi
Location: plastid stroma
Catalyst: Homologues of 3-phosphoshikimate 1-carboxyvinyltransferase (LOC_OS06G04280.1), 3-phosphoshikimate 1-carboxyvinyltransferase activity (EC 2.5.1.19)
Where:
  5-enolpyruvyl-shikimate-3-phosphate = 5-O-(1-carboxyvinyl)-3-phosphoshikimic acid
  Homologues of 3-phosphoshikimate 1-carboxyvinyltransferase (LOC_OS06G04280.1) = any of NC12G0184500, NC12G0249470
Next: step 7

(7) Chorismate synthase
Inputs: 5-enolpyruvyl-shikimate-3-phosphate + Pi
Outputs: CRSM
Location: plastid stroma
Catalyst: NC4G0236840, chorismate synthase activity (EC 4.2.3.5)
Where:
  CRSM = chorismic acid

Members (15): NC10G0045760, NC10G0165080, NC12G0038760, NC12G0183860, NC12G0184500, NC12G0185460, NC12G0249470, NC2G0035000, NC4G0021900, NC4G0236840, NC5G0183220, NC7G0236030, NC8G0214960, NC8G0218730, NC9G0276070